Glyoxylate cycle in Thalassobius vesicularis

Class: Carbohydrate metabolism. Proteins placed by automatic annotation (unreviewed entries).

Sub-pathway: (S)-malate from isocitrate
Step 2 of 2: malate synthase (EC 2.3.3.9). Genes: glcB (E7681_11635, A0A4S3M7L9)
  glyoxylate + acetyl-CoA + H2O = (S)-malate + CoA + H(+) [RHEA:18181]
